L3_c (haecon-GEM): genome-scale metabolic model of Haemonchus contortus

The model has 796 reactions, 827 metabolites and 360 genes. Metabolites by compartment: cytosol 395, mitochondria 219, extracellular 120, endoplasmic reticulum 47, peroxisome 29, nucleus 15, lysosome 1, inner mitochondria 1.

Subsystems (reactions, genes):
- Extracellular transport: 114, 30
- Exchange/demand reactions: 113, 0
- Carnitine shuttle (mitochondrial): 59, 5
- Mitochondrial transport: 45, 28
- Carnitine shuttle (cytosolic): 42, 1
- Beta oxidation of even-chain fatty acids (mitochondrial): 40, 9
- Retinol metabolism: 38, 19
- Fatty acid oxidation: 33, 14
- Aminoacyl-tRNA biosynthesis: 20, 20
- Peroxisomal transport: 19, 1
- Beta oxidation of unsaturated fatty acids (n-9) (mitochondrial): 16, 11
- Vitamin E metabolism: 15, 19
- Vitamin D metabolism: 14, 5
- Nucleotide metabolism: 13, 50
- Fatty acid biosynthesis: 13, 6
- Beta oxidation of unsaturated fatty acids (n-7) (mitochondrial): 13, 11
- Nuclear transport: 13, 23
- Fatty acid biosynthesis (even-chain): 12, 4
- Purine metabolism: 11, 17
- Glycerophospholipid metabolism: 11, 19
- Endoplasmic reticular transport: 11, 0
- Beta oxidation of odd-chain fatty acids (mitochondrial): 10, 9
- Carnitine shuttle (endoplasmic reticular): 9, 3
- Pyrimidine metabolism: 8, 7
- Porphyrin metabolism: 7, 2
- Tricarboxylic acid cycle and glyoxylate/dicarboxylate metabolism: 6, 12
- Oxidative phosphorylation: 6, 38
- Artificial reactions: 6, 0
- Glycolysis / Gluconeogenesis: 5, 9
- Acyl-CoA hydrolysis: 5, 1
- Pentose phosphate pathway: 4, 4
- Alanine, aspartate and glutamate metabolism: 4, 3
- Acylglycerides metabolism: 4, 14
- Nicotinate and nicotinamide metabolism: 4, 2
- Miscellaneous: 4, 9
- Lipoic acid metabolism: 3, 3
- Sphingolipid metabolism: 3, 4
- Ether lipid metabolism: 3, 5
- Vitamin B12 metabolism: 3, 2
- Pyruvate metabolism: 2, 2
- Glycine, serine and threonine metabolism: 2, 2
- Valine, leucine, and isoleucine metabolism: 2, 2
- Cysteine and methionine metabolism: 2, 1
- ROS detoxification: 2, 3
- Carnitine shuttle (peroxisomal): 2, 1
- Glycerolipid metabolism: 2, 3
- Ascorbate and aldarate metabolism: 2, 0
- Intracellular transport: 2, 2
- Pool reactions: 2, 2
- Vitamin A metabolism: 2, 0
- Protein assembly: 1, 0
- Fatty acid elongation (even-chain): 1, 1
- Fatty acid desaturation (even-chain): 1, 2
- Fatty acid desaturation (odd-chain): 1, 2
- Omega-3 fatty acid metabolism: 1, 0
- Beta oxidation of di-unsaturated fatty acids (n-6) (mitochondrial): 1, 1
- Cholesterol biosynthesis 2: 1, 1
- Bile acid biosynthesis: 1, 1
- Folate metabolism: 1, 1
- Thiamine metabolism: 1, 2
- Steroid metabolism: 1, 1
- Histidine metabolism: 1, 0
- Lysine metabolism: 1, 0
- Heme degradation: 1, 0
- Reactions with no subsystem: 1, 0

Biomass reaction Generic Human Biomass Reaction: 0.505626 alanine [cytosol] + 0.35926 arginine [cytosol] + 0.279425 asparagine [cytosol] + 0.352607 aspartate [cytosol] + 20.7045 ATP [cytosol] + 0.020401 cholesterol [cytosol] + 0.011658 CL pool [cytosol] + 0.039036 CTP [cytosol] + 0.046571 cysteine [cytosol] + 0.013183 dATP [nucleus] + 0.009442 dCTP [nucleus] + 0.009898 dGTP [nucleus] + 0.013091 dTTP [nucleus] + 0.385872 glutamate [cytosol] + 0.325996 glutamine [cytosol] + 0.538891 glycine [cytosol] + 0.036117 GTP [cytosol] + 20.6508 H2O [cytosol] + 0.126406 histidine [cytosol] + 0.286078 isoleucine [cytosol] + 0.545544 leucine [cytosol] + 0.592114 lysine [cytosol] + 0.153018 methionine [cytosol] + 0.154463 PC-LD pool [cytosol] + 0.055374 PE-LD pool [cytosol] + 0.259466 phenylalanine [cytosol] + 0.023315 PI pool [cytosol] + 0.412484 proline [cytosol] + 0.005829 PS-LD pool [cytosol] + 0.392525 serine [cytosol] + 0.017486 SM pool [cytosol] + 0.31269 threonine [cytosol] + 0.013306 tryptophan [cytosol] + 0.159671 tyrosine [cytosol] + 0.053446 UTP [cytosol] + 0.352607 valine [cytosol] + 0.002914 PG-CL pool [cytosol] => 20.6508 ADP [cytosol] + 20.6508 H+ [cytosol] + 20.6508 Pi [cytosol] + biomass [cytosol]